# Photosynthesis > photophosphorylation > photosystem II > assembly > assembly factor (Psb32)

Organism: Setaria italica
Source: MapMan bin assignment (PLAZA 5.0)

Genes assigned to this bin (1):
- Seita.3G249600

Identifier: 1.1.1.3.12
Parent bin: Photosynthesis > photophosphorylation > photosystem II > assembly
